Ribosome biogenesis in eukaryotes - Leptinotarsa decemlineata (Colorado potato beetle)
KEGG pathway ldc03008
Organism: Leptinotarsa decemlineata (Colorado potato beetle) (Eukaryotes > Animals > Insects > Coleoptera)
Projected from a reference pathway through KEGG orthologs, so not all of it need apply to this organism.
Class: Genetic Information Processing > Translation

[Genes]
  CkIIbeta (111504839): casein kinase II subunit beta isoform X1 [K03115]
  111506154: casein kinase II subunit alpha isoform X1 [K03097; EC 2.7.11.1]
  111509128: casein kinase II subunit alpha-like isoform X1 [K03097; EC 2.7.11.1]
  Mat89Ba (111503628): nucleolar protein 6 [K14544]
  111506278: ribosomal RNA-processing protein 7 homolog A [K14545]
  111514891: WD repeat-containing protein 43 [K14546]
  l(3)72Dn (111505166): U3 small nucleolar RNA-associated protein 4 homolog [K14548]
  111513453: U3 small nucleolar RNA-associated protein 15 homolog [K14549]
  l(2)05287 (111507774): WD repeat-containing protein 75 [K14552]
  wcd (111509662): U3 small nucleolar RNA-associated protein 18 homolog [K14553]
  111511546: WD repeat-containing protein 36 [K14554]
  111504070: transducin beta-like protein 3 [K14555]
  111504187: WD repeat-containing protein 3 [K14556]
  111507481: U3 small nucleolar RNA-associated protein 6 homolog [K14557]
  111504228: periodic tryptophan protein 2 homolog [K14558]
  111507071: U3 small nucleolar ribonucleoprotein protein MPP10-like [K14559]
  111511305: U3 small nucleolar ribonucleoprotein protein IMP3 [K14560]
  111504562: U3 small nucleolar ribonucleoprotein protein IMP4 [K14561]
  Fib (111517710): rRNA 2'-O-methyltransferase fibrillarin [K14563; EC 2.1.1.-]
  Nop56 (111517262): nucleolar protein 56 [K14564]
  nop5 (111511096): nucleolar protein 58 [K14565]
  111503192: NHP2-like protein 1 homolog [K12845]
  Nop60B (111513791): H/ACA ribonucleoprotein complex subunit 4 [K11131; EC 5.4.99.-]
  NHP2 (111508553): H/ACA ribonucleoprotein complex subunit 2-like protein [K11129]
  Gar1 (111504609): probable H/ACA ribonucleoprotein complex subunit 1 [K11128]
  Nop10 (111505253): H/ACA ribonucleoprotein complex subunit 3 [K11130]
  Bka (111516226): rRNA-processing protein FCF1 homolog [K14566]
  111516102: U3 small nucleolar RNA-associated protein 14 homolog A [K14567]
  111514158: LOW QUALITY PROTEIN: ribonuclease 3-like [K03685; EC 3.1.26.3]
  111515047: ribosomal RNA small subunit methyltransferase NEP1 [K14568; EC 2.1.1.260]
  111504307: ribosome biogenesis protein BMS1 homolog [K14569]
  l(1)G0020 (111503181): RNA cytidine acetyltransferase isoform X1 [K14521; EC 2.3.1.-]
  Rtc1 (111513780): probable RNA 3'-terminal phosphate cyclase-like protein [K11108]
  Pop1 (111502506): ribonucleases P/MRP protein subunit POP1 [K01164; EC 3.1.26.5]
  Pop4 (111508059): uncharacterized protein LOC111508059 [K03538; EC 3.1.26.5]
  Pop5 (111507874): ribonuclease P/MRP protein subunit POP5 [K03537; EC 3.1.26.5]
  111514629: ribonuclease P protein subunit p25-like protein [K14525; EC 3.1.26.5]
  111505939: ribonuclease P protein subunit p20-like isoform X1 [K14527; EC 3.1.26.5]
  Rpp30 (111515708): ribonuclease P protein subunit p30-like [K03539; EC 3.1.26.5]
  111516734: ribonuclease P protein subunit p30-like [K03539; EC 3.1.26.5]
  111517138: ribonuclease P protein subunit p40-like [K14530; EC 3.1.26.5]
  111504683: uncharacterized protein LOC111504683 [K14570; EC 3.1.-.-]
  Rexo5 (111507628): RNA exonuclease 5 isoform X1 [K14570; EC 3.1.-.-]
  111516224: RNA exonuclease 1 homolog [K14570; EC 3.1.-.-]
  111504523: uncharacterized protein LOC111504523 [K13288; EC 3.1.-.-]
  pcm (111513927): LOW QUALITY PROTEIN: 5'-3' exoribonuclease 1 [K12618; EC 3.1.13.-]
  Rat1 (111504510): 5'-3' exoribonuclease 2 homolog [K12619; EC 3.1.13.-]
  Non1 (111508300): nucleolar GTP-binding protein 1 [K06943]
  Ns2 (111504862): nucleolar GTP-binding protein 2 [K14537]
  Ns1 (111503817): guanine nucleotide-binding protein-like 3 homolog [K14538]
  smid (111511472): nuclear valosin-containing protein-like [K14571]
  111506814: midasin [K14572]
  111509876: RNA-binding protein 28 [K14573]
  111517137: RNA-binding protein NOB1 [K11883]
  Ran (111508394): GTP-binding nuclear protein Ran [K07936]
  emb (111515217): exportin-1 [K14290]
  Nmd3 (111516105): 60S ribosomal export protein NMD3 [K07562]
  111504183: nuclear RNA export factor 1-like [K14284]
  111511758: uncharacterized protein LOC111511758 [K14284]
  111512202: nuclear RNA export factor 1-like [K14284]
  Nxt1 (111503847): NTF2-related export protein [K14285]
  eIF6 (111506528): eukaryotic translation initiation factor 6 [K03264]
  Sbds (111511635): ribosome maturation protein SBDS [K14574]
  111506263: elongation factor-like GTPase 1 [K14536; EC 3.6.5.-]
  111503030: spermatogenesis-associated protein 5 [K14575]
  Ak6 (111512270): adenylate kinase isoenzyme 6 [K18532; EC 2.7.4.3]
  111504388: serine/threonine-protein kinase RIO1-like [K07178; EC 2.7.11.1]
  111504478: serine/threonine-protein kinase rio1-like [K07178; EC 2.7.11.1]
  RIOK2 (111511290): serine/threonine-protein kinase RIO2 [K07179; EC 2.7.11.1]
  111502582: 5S ribosomal RNA [K01981]
  111504160: 5S ribosomal RNA [K01981]
  111507096: 5S ribosomal RNA [K01981]
  111507517: 5S ribosomal RNA [K01981]
  111508688: 5S ribosomal RNA [K01981]
  111509693: 5S ribosomal RNA [K01981]
  111510647: 5S ribosomal RNA [K01981]
  111510648: 5S ribosomal RNA [K01981]
  111511109: 5S ribosomal RNA [K01981]
  111512010: 5S ribosomal RNA [K01981]
  111513182: 5S ribosomal RNA [K01981]
  111516705: 5S ribosomal RNA [K01981]
  111516707: 5S ribosomal RNA [K01981]
  111516708: 5S ribosomal RNA [K01981]
  111516709: 5S ribosomal RNA [K01981]
  111516710: 5S ribosomal RNA [K01981]
  111516839: 5S ribosomal RNA [K01981]
  111516928: 5S ribosomal RNA [K01981]
  111516982: 5S ribosomal RNA [K01981]
  111516993: 5S ribosomal RNA [K01981]
  111517712: 5S ribosomal RNA [K01981]
  111502393: small nucleolar RNA U3 [K14483]
  111502394: small nucleolar RNA U3 [K14483]
  111512053: small nucleolar RNA U3 [K14483]
  111512205: small nucleolar RNA U3 [K14483]
  111512206: small nucleolar RNA U3 [K14483]
  111512207: small nucleolar RNA U3 [K14483]
  111512208: small nucleolar RNA U3 [K14483]
  111512209: small nucleolar RNA U3 [K14483]
  111512210: small nucleolar RNA U3 [K14483]
  111517084: small nucleolar RNA U3 [K14483]
